# Phenylalanine metabolism - Pomacea canaliculata (golden apple snail)
KEGG pathway pcan00360
Organism: Pomacea canaliculata (golden apple snail) (Eukaryotes > Animals > other Protostomes > Mollusks)
The steps and any description are KEGG's general ones. This genome's genes are matched to them by orthology.
Class: Metabolism > Amino acid metabolism

[Reactions]
- Phenylpyruvate <=> L-Phenylalanine. L-Phenylalanine + 2-Oxoglutarate <=> Phenylpyruvate + L-Glutamate (R00694, EC 2.6.1.1, 2.6.1.5). Catalysed by tyrosine aminotransferase: 112576542; aspartate aminotransferase, cytoplasmic: 112564342; aspartate aminotransferase, mitochondrial: 112577058.
- Phenylpyruvate => 2-Hydroxyphenylacetate. Phenylpyruvate + Oxygen <=> 2-Hydroxyphenylacetate + CO2 (R01372, EC 1.13.11.27). Catalysed by 4-hydroxyphenylpyruvate dioxygenase: 112563140.
- Phenylpyruvate <=> 2-Hydroxy-3-phenylpropenoate (R01378, EC 5.3.2.1). Catalysed by phenylpyruvate tautomerase: 112561180, 112559495, 112568008.
- 2-Phenylacetamide => Phenylacetic acid. 2-Phenylacetamide + H2O <=> Phenylacetic acid + Ammonia (R02540, EC 3.5.1.4). Catalysed by amidase: 112570830, 112570831.
- L-Phenylalanine => Phenethylamine. L-Phenylalanine <=> Phenethylamine + CO2 (R00699, EC 4.1.1.28). Catalysed by aromatic-L-amino-acid/L-tryptophan decarboxylase: 112576021.
- Phenethylamine <=> Phenylacetaldehyde. Phenethylamine + Oxygen + H2O <=> Phenylacetaldehyde + Ammonia + Hydrogen peroxide (R02613, EC 1.4.3.4). Catalysed by monoamine oxidase: 112555119, 112555120, 112557312, 112557317.
- L-Phenylalanine => L-Tyrosine. Tetrahydrobiopterin + L-Phenylalanine + Oxygen <=> Dihydrobiopterin + L-Tyrosine + H2O (R01795, EC 1.14.16.1). Catalysed by phenylalanine-4-hydroxylase: 112565793.
